MapMan bin: Solute transport > primary active transport > V-type ATPase complex > peripheral V1 subcomplex > subunit C
Species: Physcomitrium patens
Database: MapMan bin assignment (MapMan store resource 542)
Identifier: 24.1.1.2.3
Parent bin: Solute transport > primary active transport > V-type ATPase complex > peripheral V1 subcomplex

Genes assigned to this bin (2):
- pp3c13_14220v3.1
- pp3c9_8980v3.1
